# Phosphonate and phosphinate metabolism - Parasalinivibrio latis
KEGG pathway plas00440
Organism: Parasalinivibrio latis (Prokaryotes > Bacteria > other Gammaproteobacteria > Parasalinivibrio)
Genes are placed on KEGG's reference pathway by orthology. The organism may not use every step.
Only part of this genome's gene assignments is listed here.
Class: Metabolism > Metabolism of other amino acids

[Reactions]
  Methylphosphonate => alpha-D-Ribose 1-methylphosphonate 5-triphosphate. ATP + Methylphosphonate <=> alpha-D-Ribose 1-methylphosphonate 5-triphosphate + Adenine (R10185, EC 2.7.8.37). Catalysed by alpha-D-ribose 1-methylphosphonate 5-triphosphate synthase subunit PhnL: phnL (NF212_23410); alpha-D-ribose 1-methylphosphonate 5-triphosphate synthase subunit PhnH: phnH (NF212_23390); alpha-D-ribose 1-methylphosphonate 5-triphosphate synthase subunit PhnG: phnG (NF212_23385).
  alpha-D-Ribose 1-methylphosphonate 5-triphosphate => alpha-D-Ribose 1-methylphosphonate 5-phosphate. alpha-D-Ribose 1-methylphosphonate 5-triphosphate + H2O <=> alpha-D-Ribose 1-methylphosphonate 5-phosphate + Diphosphate (R10186, EC 3.6.1.63). Catalysed by alpha-D-ribose 1-methylphosphonate 5-triphosphate diphosphatase: phnM (NF212_23415).
  alpha-D-Ribose 1,2-cyclic phosphate 5-phosphate => D-Ribose 1,5-bisphosphate. alpha-D-Ribose 1,2-cyclic phosphate 5-phosphate + H2O <=> D-Ribose 1,5-bisphosphate (R10205, EC 3.1.4.55). Catalysed by phosphoribosyl 1,2-cyclic phosphate phosphodiesterase: phnP (NF212_23425).
